Organism: Pipa carvalhoi. Proteins placed by automatic annotation (unreviewed entries).

Member: diacylglycerol O-acyltransferase (EC 2.3.1.20); retinol O-fatty-acyltransferase (EC 2.3.1.76). Genes: G5E3K2
  an acyl-CoA + a 1,2-diacyl-sn-glycerol = a triacyl-sn-glycerol + CoA [RHEA:10868]
  1-(9Z-octadecenoyl)-glycerol + (9Z)-octadecenoyl-CoA = 1,2-di-(9Z-octadecenoyl)-glycerol + CoA [RHEA:37915]
  1,2-di-(9Z-octadecenoyl)-sn-glycerol + (9Z)-octadecenoyl-CoA = 1,2,3-tri-(9Z-octadecenoyl)-glycerol + CoA [RHEA:38219]
  1-O-(9Z-octadecenyl)-glycerol + (9Z)-octadecenoyl-CoA = 1-O-(9Z-octadecyl)-3-(9Z-octadecenoyl)-glycerol + CoA [RHEA:55340]
  2-(9Z-octadecenoyl)-glycerol + (9Z)-octadecenoyl-CoA = 1,2-di-(9Z-octadecenoyl)-sn-glycerol + CoA [RHEA:37911]
  2-(9Z-octadecenoyl)-glycerol + hexadecanoyl-CoA = 1-hexadecanoyl-2-(9Z-octadecenoyl)-sn-glycerol + CoA [RHEA:38071]
  all-trans-retinol + hexadecanoyl-CoA = all-trans-retinyl hexadecanoate + CoA [RHEA:38175]
  1,2-di-(9Z-octadecenoyl)-sn-glycerol + hexadecanoyl-CoA = 1,2-di-(9Z)-octadecenoyl-3-hexadecanoyl-sn-glycerol + CoA [RHEA:38163]
  2,3-di-(9Z)-octadecenoyl-sn-glycerol + (9Z)-octadecenoyl-CoA = 1,2,3-tri-(9Z-octadecenoyl)-glycerol + CoA [RHEA:38439]
  1,3-di-(9Z-octadecenoyl)-glycerol + (9Z)-octadecenoyl-CoA = 1,2,3-tri-(9Z-octadecenoyl)-glycerol + CoA [RHEA:38435]
  all-trans-retinol + an acyl-CoA = an all-trans-retinyl ester + CoA [RHEA:11488]
Other members. Genes: G5E1Y7

Pathway: triacylglycerol biosynthesis (glycerolipid metabolism) in Pipa carvalhoi.
